Organism: Saccharum spontaneum
Source: MapMan bin assignment (PLAZA 5.0)

Genes assigned to this bin (22):
Sspon.01G0021770-1A, Sspon.01G0021770-2B, Sspon.01G0021920-1A, Sspon.01G0021920-2B, Sspon.01G0021920-3C, Sspon.01G0033370-1A, Sspon.01G0033370-2D, Sspon.01G0033420-1A, Sspon.01G0051850-1C, Sspon.01G0051850-1P, Sspon.01G0051850-2D, Sspon.01G0051850-2P, Sspon.01G0051870-1C, Sspon.04G0002360-1A, Sspon.04G0011540-1A, Sspon.04G0011540-2B, Sspon.04G0011540-3C, Sspon.05G0025090-1B, Sspon.05G0025090-1P, Sspon.05G0025090-2C, Sspon.08G0012910-1T, Sspon.08G0012910-2B

MapMan bin: Cell cycle organisation > DNA replication > telomere replication > telomeric dsDNA-binding protein
Identifier: 13.2.5.3
Parent bin: Cell cycle organisation > DNA replication > telomere replication
